Organism: Mus musculus (translated from human by orthology)
Evidence: text mining, prediction, high-throughput screens or automatic expansion of pathway diagrams; not curated as such by hand

Text-mined or predicted regulation:
- E2f4 (Transcription factor E2F4) regulates transcription of [this gene product] [HTRIdb, PAZAR, DoRothEA confidence D; PMID 17531812, 21247883]
- Ctcf (Transcriptional repressor CTCF) regulates transcription of [this gene product] [PAZAR, DoRothEA confidence D; PMID 20219941]
- Ets1 (Protein C-ets-1) regulates transcription of [this gene product] [PAZAR, DoRothEA confidence D; PMID 20019798]
- Hnf4a (Hepatocyte nuclear factor 4-alpha) regulates transcription of [this gene product] [PAZAR, DoRothEA confidence D; PMID 21646355]
- Transcription factors without a cited paper, each regulates transcription of [this gene product]: Egr1 [JASPAR, PAZAR, DoRothEA confidence C]; Esr1, Tfap2c [PAZAR, DoRothEA confidence D]; Hbp1 [ReMap, DoRothEA confidence D]; Pax5 [ENCODE-proximal]

Target: Pex10
Identifier: B1AUE5
Protein name: Peroxisome biogenesis factor 10